5-phospho-alpha-D-ribose 1-diphosphate biosynthesis in Waddlia chondrophila WSU 86-1044

Class: Metabolic intermediate biosynthesis. Proteins placed by automatic annotation (unreviewed entries).

Sub-pathway: 5-phospho-alpha-D-ribose 1-diphosphate from D-ribose 5-phosphate (route I)
Step 1 of 1: ribose-phosphate diphosphokinase (EC 2.7.6.1). Genes: prsA (wcw_0814, D6YVL9)
  D-ribose 5-phosphate + ATP = 5-phospho-alpha-D-ribose 1-diphosphate + AMP + H(+) [RHEA:15609]
